Organism: Nitrincola tibetensis. Proteins placed by automatic annotation (unreviewed entries).

Member: tRNA (guanine(46)-N(7))-methyltransferase (EC 2.1.1.33). Genes: trmB (DN062_17770, A0A364NI19)
  guanosine(46) in tRNA + S-adenosyl-L-methionine = N(7)-methylguanosine(46) in tRNA + S-adenosyl-L-homocysteine [RHEA:42708]

Pathway: N(7)-methylguanine-tRNA biosynthesis (trna modification) in Nitrincola tibetensis.
